Organism: Chenopodium quinoa
Source: MapMan bin assignment (PLAZA 5.0)

NAD-dependent (4):
LOC110702866, LOC110712417, AUR62025870, LOC110710411

NADP-dependent (2):
AUR62031595, AUR62012469

MapMan bin: Cellular respiration > glycolysis > cytosolic glycolysis > glyceraldehyde 3-phosphate dehydrogenase activities
Identifier: 2.1.1.4
Parent bin: Cellular respiration > glycolysis > cytosolic glycolysis
Child terms with annotated genes: Cellular respiration > glycolysis > cytosolic glycolysis > glyceraldehyde 3-phosphate dehydrogenase activities > NAD-dependent glyceraldehyde 3-phosphate dehydrogenase (4); Cellular respiration > glycolysis > cytosolic glycolysis > glyceraldehyde 3-phosphate dehydrogenase activities > NADP-dependent glyceraldehyde 3-phosphate dehydrogenase (2)
